Pathway: beta-Lactam resistance - Pelagibacterium flavum
KEGG pathway pem01501
Organism: Pelagibacterium flavum (Prokaryotes > Bacteria > Alphaproteobacteria > Pelagibacterium)
Projected from a reference pathway through KEGG orthologs, so not all of it need apply to this organism.
Class: Human Diseases > Drug resistance: antimicrobial

Interactions and regulation (reference wiring, genes placed by orthology)
Key: -> activation, -| inhibition, => induced expression, =| repressed expression, --- binding, -+- dissociation, ..> indirect effect, -/- lost interaction, ... state change.
beta-Lactam antibiotics -| OF122_00040 [mrcA]/OF122_09995 [mrcA]/OF122_15205 [mrcA]; OF122_07645 [ftsI]; OF122_10275 [tolC]
beta-Lactam antibiotics -> oppB group (oppB, OF122_04190 [oppA], OF122_04200 [oppC], OF122_04205 [oppD], OF122_04210 [oppF], OF122_18875 [oppF]) (indirect effect)
oppB group -> OF122_08125 [nagZ] (indirect effect)

Genes
OF122_08125: glycoside hydrolase family 3 protein [K01207; EC 3.2.1.52]
OF122_04190: peptide ABC transporter substrate-binding protein [K15580]
oppB (OF122_04195): oligopeptide ABC transporter permease OppB [K15581]
OF122_04200: ABC transporter permease subunit [K15582]
OF122_04205: ABC transporter ATP-binding protein [K15583]
OF122_04210: ATP-binding cassette domain-containing protein [K10823]
OF122_18875: ATP-binding cassette domain-containing protein [K10823]
OF122_10275: TolC family outer membrane protein [K12340]
OF122_00040: penicillin-binding protein [K05366; EC 2.4.99.28, 3.4.16.4]
OF122_09995: penicillin-binding protein 1A [K05366; EC 2.4.99.28, 3.4.16.4]
OF122_15205: PBP1A family penicillin-binding protein [K05366; EC 2.4.99.28, 3.4.16.4]
OF122_07645: penicillin-binding protein 2 [K03587; EC 3.4.16.4]
